Tetrahydrofolate interconversion in Aspergillus chevalieri

Class: One-carbon metabolism. Proteins placed by automatic annotation (unreviewed entries).

Member: glycine hydroxymethyltransferase (EC 2.1.2.1). Genes: SHM2 (ACHE_20882A, A0A7R7VIT8), SHM1 (ACHE_50324S, A0A7R7VQV2)
  (6R)-5,10-methylene-5,6,7,8-tetrahydrofolate + glycine + H2O = (6S)-5,6,7,8-tetrahydrofolate + L-serine [RHEA:15481]
Member: formate--tetrahydrofolate ligase (EC 6.3.4.3). Genes: ADE3 (ACHE_70059A, A0A7R7VUX8)
  (6S)-5,6,7,8-tetrahydrofolate + formate + ATP = (6R)-10-formyltetrahydrofolate + ADP + phosphate [RHEA:20221]
Other members. Genes: ACHE_40648S (A0A7R7ZNW5), ACHE_50694S (A0A7R7ZQ77)
